AGORA2 Brachyspira aalborgi 513A: genome-scale metabolic model of Brachyspira aalborgi 513A (version 2.01)
AGORA2 reconstructs the metabolism of human-associated microbes: drafts from KBase/ModelSEED refined with the DEMETER pipeline (Heinken et al. 2023, PMID 36658342).

The model has 1078 reactions, 1041 metabolites and 460 genes. Metabolites by compartment: cytosol 819, extracellular space 111, periplasm 111.

Subsystems (reactions, genes):
- Transport, periplasmatic: 228, 0
- Glycerophospholipid metabolism: 133, 14
- Exchange/demand reaction: 119, 105
- Fatty acid synthesis: 98, 8
- Nucleotide interconversion: 41, 18
- Glycolysis/gluconeogenesis: 30, 27
- Lipopolysaccharide biosynthesis: 30, 13
- Valine, leucine, and isoleucine metabolism: 22, 13
- Peptide metabolism: 18, 3
- Cell wall biosynthesis: 18, 17
- Arginine and proline metabolism: 15, 17
- Pentose phosphate pathway: 15, 14
- Methionine and cysteine metabolism: 14, 10
- Ubiquinone and other terpenoid-quinone biosynthesis: 13, 0
- Terpenoid backbone biosynthesis: 13, 7
- Pyruvate metabolism: 12, 15
- Aminosugar metabolism: 12, 17
- Folate metabolism: 12, 8
- Purine synthesis: 11, 9
- NAD metabolism: 11, 9
- Vitamin B2 metabolism: 10, 7
- Histidine metabolism: 10, 10
- Fructose and mannose metabolism: 10, 10
- Tryptophan metabolism: 9, 9
- Fatty acid oxidation: 9, 6
- Glycine, serine, alanine, and threonine metabolism: 9, 10
- Phenylalanine metabolism: 9, 10
- Purine catabolism: 8, 6
- Citric acid cycle: 8, 7
- CoA synthesis: 8, 5
- Pyrimidine synthesis: 8, 13
- Pyrimidine catabolism: 7, 5
- Vitamin B6 metabolism: 6, 3
- Vitamin B12 metabolism: 6, 1
- Reactions with no subsystem: 6, 2
- Starch and sucrose metabolism: 6, 6
- Thiamine metabolism: 6, 6
- Lysine metabolism: 5, 5
- Urea cycle: 5, 5
- Butanoate metabolism: 5, 8
- Galactose metabolism: 5, 11
- Glutamate metabolism: 5, 7
- Glutathione metabolism: 4, 4
- Pentose and glucuronate interconversions: 4, 4
- Nucleotide salvage pathway: 4, 4
- Alanine and aspartate metabolism: 4, 4
- Glyoxylate and dicarboxylate metabolism: 4, 4
- Unassigned: 4, 5
- Propanoate metabolism: 3, 4
- Cholesterol metabolism: 3, 2
- Inositol phosphate metabolism: 3, 1
- Tyrosine metabolism: 3, 4
- Nucleotide sugar metabolism: 2, 1
- Sulfur metabolism: 2, 3
- Others: 2, 3
- ROS detoxification: 2, 4
- Beta-alanine metabolism: 1, 1
- Biotin metabolism: 1, 1
- Benzoate degradation: 1, 1
- Heme synthesis: 1, 1
- tRNA Charging: 1, 1
- Biosynthesis of siderophore group nonribosomal peptides: 1, 1
- Oxidative phosphorylation: 1, 0
- Lipoate metabolism: 1, 1
- Selenoamino acid metabolism: 1, 1